Organism: Acidithiobacillus ferrooxidans. Proteins placed by automatic annotation (unreviewed entries).

Other members. Genes: lspA (A4H96_09405, A0A179BFF2), lspA (DN052_05510, A0A2W1K6M5)

Pathway: lipoprotein biosynthesis (signal peptide cleavage) (protein modification) in Acidithiobacillus ferrooxidans.
